Organism: Mus musculus (translated from human by orthology)

Regulation collected from pathway and interaction resources:
- Src (Proto-oncogene tyrosine-protein kinase Src) activates [this gene product] [PhosphoSite, REACH, RLIMS-P, SIGNOR, iPTMnet; PMID 18581049, 33162394]
- Foxp3 (Forkhead box protein P3) regulates transcription of [this gene product] [HTRIdb; PMID 20554955]
- Phosphorylation at Tyr288 by Src [PhosphoSite]
- Binding partners, no direction known: Klhl20 [HINT, Lit-BM-17; PMID 24768539, 33961781, 26186194]

Target: Coro7
Identifier: Q9D2V7
Protein name: Coronin-7